Organism: Flocculibacter collagenilyticus SM1988, genome GCF_016469335.1 (Gammaproteobacteria); 8 of 9 orthologous groups of one pathway present.

- FolE, GTP cyclohydrolase I (COG0302; EC 3.5.4.16): HUU81_RS02955 (WP_199610789.1, 227 aa)
- NIF3, GTP cyclohydrolase II (COG0327; EC 3.5.4.16): HUU81_RS08015 (WP_199611697.1, 253 aa)
- PhoA, Alkaline phosphatase (COG1785; EC 3.1.3.1): HUU81_RS01235 (WP_199610465.1, 547 aa), HUU81_RS15575 (WP_199609823.1, 531 aa), HUU81_RS15580 (WP_199609824.1, 641 aa)
- FolB, Dihydroneopterin aldolase (COG1539; EC 4.1.2.25): HUU81_RS02950 (WP_199610788.1, 135 aa), HUU81_RS06260 (WP_199611390.1, 119 aa), HUU81_RS13305 (WP_199609428.1, 117 aa)
- FolK, 7,8-dihydro-6-hydroxymethylpterin-pyrophosphokinase (COG0801; EC 2.7.6.3): HUU81_RS01680 (WP_199610556.1, 161 aa), HUU81_RS13300 (WP_199609427.1, 164 aa)
- FolP, Dihydropteroate synthase (COG0294; EC 2.5.1.15): HUU81_RS12090 (WP_199609191.1, 279 aa)
- FolC, Folylpolyglutamate synthase/Dihydrofolate synthase (COG0285; EC 6.3.2.12;EC 6.3.2.17): HUU81_RS10800 (WP_199608959.1, 433 aa)
- FolA, Dihydrofolate reductase (COG0262; EC 1.5.1.3): HUU81_RS03205 (WP_233520561.1, 169 aa), HUU81_RS11255 (WP_199609046.1, 177 aa)
Not found in this genome: FolE2 (COG1469)

Pathway or system: Folate biosynthesis.
